Organism: Lacticaseibacillus manihotivorans DSM 13343 = JCM 12514. Proteins placed by automatic annotation (unreviewed entries).

Sub-pathway: CTP from cytidine
Step 1 of 3: uridine/cytidine kinase (EC 2.7.1.48). Genes: udk (FD01_GL001342, A0A0R1RGB3)
  uridine + ATP = UMP + ADP + H(+) [RHEA:16825]
  cytidine + ATP = CMP + ADP + H(+) [RHEA:24674]

Pathway: CTP biosynthesis via salvage pathway (pyrimidine metabolism) in Lacticaseibacillus manihotivorans DSM 13343 = JCM 12514.
